# Folate biosynthesis - Roseovarius phycicola
KEGG pathway rphc00790
Organism: Roseovarius phycicola (Prokaryotes > Bacteria > Alphaproteobacteria > Roseovarius)
The steps and any description are KEGG's general ones. This genome's genes are matched to them by orthology.
Only part of this genome's gene assignments is listed here.
Class: Metabolism > Metabolism of cofactors and vitamins

[PreQ1 biosynthesis, GTP => 7-Aminomethyl-7-deazaguanine (module M00988, complete in this genome)]
1. GTP => Formamidopyrimidine nucleoside triphosphate. GTP + H2O <=> Formamidopyrimidine nucleoside triphosphate (R00428, EC 3.5.4.16). Catalysed by GTP cyclohydrolase IB: folE2 (RZ517_07170).
2. Formamidopyrimidine nucleoside triphosphate => 2,5-Diaminopyrimidine nucleoside triphosphate. Formamidopyrimidine nucleoside triphosphate + H2O <=> 2,5-Diaminopyrimidine nucleoside triphosphate + Formate (R05046, EC 3.5.4.16). Catalysed by GTP cyclohydrolase IB: folE2.
3. 2,5-Diaminopyrimidine nucleoside triphosphate <=> 2,5-Diamino-6-(5'-triphosphoryl-3',4'-trihydroxy-2'-oxopentyl)-amino-4-oxopyrimidine (R05048, EC 3.5.4.16). Catalysed by GTP cyclohydrolase IB: folE2.
4. 2,5-Diamino-6-(5'-triphosphoryl-3',4'-trihydroxy-2'-oxopentyl)-amino-4-oxopyrimidine => 7,8-Dihydroneopterin 3'-triphosphate. 7,8-Dihydroneopterin 3'-triphosphate + H2O <=> 2,5-Diamino-6-(5'-triphosphoryl-3',4'-trihydroxy-2'-oxopentyl)-amino-4-oxopyrimidine (R04639, EC 3.5.4.16). Catalysed by GTP cyclohydrolase IB: folE2.
5. 7,8-Dihydroneopterin 3'-triphosphate => 6-Carboxy-5,6,7,8-tetrahydropterin. 7,8-Dihydroneopterin 3'-triphosphate + H2O <=> 6-Carboxy-5,6,7,8-tetrahydropterin + Acetaldehyde + Triphosphate (R09959, EC 4.1.2.50). Catalysed by 6-pyruvoyltetrahydropterin/6-carboxytetrahydropterin synthase: queD (RZ517_07595).
6. 6-Carboxy-5,6,7,8-tetrahydropterin => 7-Carboxy-7-carbaguanine. 6-Carboxy-5,6,7,8-tetrahydropterin <=> 7-Carboxy-7-carbaguanine + Ammonia (R10002, EC 4.3.99.3). Catalysed by 7-carboxy-7-deazaguanine synthase: queE (RZ517_07600).
7. 7-Carboxy-7-carbaguanine => 7-Cyano-7-carbaguanine. 2 ATP + Ammonia + 7-Carboxy-7-carbaguanine <=> 2 AMP + 2 Diphosphate + 7-Cyano-7-carbaguanine (R09978, EC 6.3.4.20). Catalysed by 7-cyano-7-deazaguanine synthase: queC (RZ517_07590).
8. 7-Cyano-7-carbaguanine => 7-Aminomethyl-7-carbaguanine. 7-Aminomethyl-7-carbaguanine + 2 NADP+ <=> 7-Cyano-7-carbaguanine + 2 NADPH + 2 H+ (R07605, EC 1.7.1.13). Catalysed by 7-cyano-7-deazaguanine reductase: queF (RZ517_07605).

[Molybdenum cofactor biosynthesis, GTP => molybdenum cofactor (module M00880, complete in this genome)]
1. GTP => (8S)-3',8-Cyclo-7,8-dihydroguanosine 5'-triphosphate. GTP + S-Adenosyl-L-methionine + Reduced acceptor <=> (8S)-3',8-Cyclo-7,8-dihydroguanosine 5'-triphosphate + 5'-Deoxyadenosine + L-Methionine + Acceptor (R09394, EC 4.1.99.22). Catalysed by GTP 3',8-cyclase: moaA (RZ517_12280).
2. (8S)-3',8-Cyclo-7,8-dihydroguanosine 5'-triphosphate => Precursor Z. (8S)-3',8-Cyclo-7,8-dihydroguanosine 5'-triphosphate + H2O <=> Precursor Z + Diphosphate (R11372, EC 4.6.1.17). Catalysed by cyclic pyranopterin monophosphate synthase: moaC (RZ517_11240).
3. Precursor Z => Molybdopterin. Precursor Z + 2 Thiocarboxy-[sulfur-carrier protein] <=> Molybdopterin + 2 Sulfur-carrier protein (R09395, EC 2.8.1.12). Catalysed by molybdopterin synthase catalytic subunit: RZ517_01750.
4. Molybdopterin => Adenylated molybdopterin. ATP + Molybdopterin <=> Diphosphate + Adenylated molybdopterin (R09726, EC 2.7.7.75). Catalysed by molybdopterin adenylyltransferase: moaB (RZ517_16360).
5. Adenylated molybdopterin => Molybdoenzyme molybdenum cofactor. Adenylated molybdopterin + Molybdate <=> Molybdoenzyme molybdenum cofactor + AMP + H2O (R09735, EC 2.10.1.1). Catalysed by molybdopterin molybdotransferase: glp (RZ517_03220), glp (RZ517_11245).

[Tetrahydrofolate biosynthesis, GTP => THF (module M00126, partly present)]
1. GTP => Formamidopyrimidine nucleoside triphosphate. Reaction R00428 (folE2), as in step 1 of module M00988.
2. Formamidopyrimidine nucleoside triphosphate => 2,5-Diaminopyrimidine nucleoside triphosphate. Reaction R05046 (folE2), as in step 2 of module M00988.
3. 2,5-Diaminopyrimidine nucleoside triphosphate => 2,5-Diamino-6-(5'-triphosphoryl-3',4'-trihydroxy-2'-oxopentyl)-amino-4-oxopyrimidine. Reaction R05048 (folE2), as in step 3 of module M00988.
4. 2,5-Diamino-6-(5'-triphosphoryl-3',4'-trihydroxy-2'-oxopentyl)-amino-4-oxopyrimidine => 7,8-Dihydroneopterin 3'-triphosphate. Reaction R04639 (folE2), as in step 4 of module M00988.
5. 7,8-Dihydroneopterin 3'-triphosphate => Dihydroneopterin phosphate. Reaction R04638.
6. Dihydroneopterin phosphate => 7,8-Dihydroneopterin. Reaction R04621.
7. 7,8-Dihydroneopterin => 6-(Hydroxymethyl)-7,8-dihydropterin. 7,8-Dihydroneopterin <=> Glycolaldehyde + 6-(Hydroxymethyl)-7,8-dihydropterin (R03504, EC 4.1.2.25). Catalysed by 7,8-dihydroneopterin aldolase/epimerase/oxygenase: RZ517_12960.
8. 6-(Hydroxymethyl)-7,8-dihydropterin => 6-Hydroxymethyl-7,8-dihydropterin diphosphate. ATP + 6-(Hydroxymethyl)-7,8-dihydropterin <=> AMP + 6-Hydroxymethyl-7,8-dihydropterin diphosphate (R03503, EC 2.7.6.3). Catalysed by 2-amino-4-hydroxy-6-hydroxymethyldihydropteridine diphosphokinase: folK (RZ517_04785).
9. From the product of step 7: 6-(Hydroxymethyl)-7,8-dihydropterin => Dihydropteroate. 6-(Hydroxymethyl)-7,8-dihydropterin + 4-Aminobenzoate <=> Dihydropteroate + H2O (R03066, EC 2.5.1.15). Catalysed by dihydropteroate synthase: folP (RZ517_12965).
10. From the product of step 8: 6-Hydroxymethyl-7,8-dihydropterin diphosphate => Dihydropteroate. 6-Hydroxymethyl-7,8-dihydropterin diphosphate + 4-Aminobenzoate <=> Diphosphate + Dihydropteroate (R03067, EC 2.5.1.15). Catalysed by dihydropteroate synthase: folP.
11. Dihydropteroate => Dihydrofolate. ATP + Dihydropteroate + L-Glutamate <=> ADP + Orthophosphate + Dihydrofolate (R02237, EC 6.3.2.12, 6.3.2.17). Catalysed by dihydrofolate synthase / folylpolyglutamate synthase: RZ517_03430.
12. Dihydrofolate <=> Tetrahydrofolate. Tetrahydrofolate + NAD+ <=> Dihydrofolate + NADH + H+ (R00936, EC 1.5.1.3). Catalysed by dihydrofolate reductase: RZ517_12825. Alternatively: Tetrahydrofolate + NADP+ <=> Dihydrofolate + NADPH + H+ (R00939, EC 1.5.1.3). Catalysed by dihydrofolate reductase: RZ517_12825.

[Further reactions]
- GTP => 2,5-Diamino-6-(5-phospho-D-ribosylamino)pyrimidin-4(3H)-one. GTP + 4 H2O <=> Formate + 2,5-Diamino-6-(5-phospho-D-ribosylamino)pyrimidin-4(3H)-one + 2 Orthophosphate (R00425, EC 3.5.4.25). Catalysed by GTP cyclohydrolase II: ribA (RZ517_12600); 3,4-dihydroxy 2-butanone 4-phosphate synthase / GTP cyclohydrolase II: ribB (RZ517_06570).
- 7,8-Dihydroneopterin 3'-triphosphate => 6-Pyruvoyltetrahydropterin. 7,8-Dihydroneopterin 3'-triphosphate <=> 6-Pyruvoyltetrahydropterin + Triphosphate (R04286, EC 4.2.3.12). Catalysed by 6-pyruvoyltetrahydropterin/6-carboxytetrahydropterin synthase: queD.
- 7,8-Dihydroneopterin => 7,8-Dihydroxanthopterin. 7,8-Dihydroneopterin + Oxygen <=> 7,8-Dihydroxanthopterin + Formate + Glycolaldehyde (R11037, EC 1.13.11.81). Catalysed by 7,8-dihydroneopterin aldolase/epimerase/oxygenase: RZ517_12960.
- 7,8-Dihydroneopterin <=> 7,8-Dihydromonapterin (R11073, EC 5.1.99.8). Catalysed by 7,8-dihydroneopterin aldolase/epimerase/oxygenase: RZ517_12960.
- Dihydrofolate <=> Folate. Dihydrofolate + NAD+ <=> Folate + NADH + H+ (R02235, EC 1.5.1.3). Catalysed by dihydrofolate reductase: RZ517_12825.
- Folate => Tetrahydrofolate. Tetrahydrofolate + 2 NAD+ <=> Folate + 2 NADH + 2 H+ (R00937, EC 1.5.1.3). Catalysed by dihydrofolate reductase: RZ517_12825.
- Tetrahydrofolate <=> THF-L-glutamate. ATP + Tetrahydrofolate + L-Glutamate <=> ADP + Orthophosphate + THF-L-glutamate (R00942, EC 6.3.2.17). Catalysed by dihydrofolate synthase / folylpolyglutamate synthase: RZ517_03430.
- Folate => Tetrahydrofolate. Tetrahydrofolate + 2 NADP+ <=> Folate + 2 NADPH + 2 H+ (R00940, EC 1.5.1.3). Catalysed by dihydrofolate reductase: RZ517_12825.
- Dihydrofolate <=> Folate. Dihydrofolate + NADP+ <=> Folate + NADPH + H+ (R02236, EC 1.5.1.3). Catalysed by dihydrofolate reductase: RZ517_12825.
- 4a-Hydroxytetrahydrobiopterin => Dihydrobiopterin. 4a-Hydroxytetrahydrobiopterin <=> Dihydrobiopterin + H2O (R04734, EC 4.2.1.96). Catalysed by 4a-hydroxytetrahydrobiopterin dehydratase: RZ517_03495.
- 7,8-Dihydrobiopterin => Tetrahydrobiopterin. Tetrahydrobiopterin + NADP+ <=> 7,8-Dihydrobiopterin + NADPH + H+ (R11765, EC 1.5.1.3). Catalysed by dihydrofolate reductase: RZ517_12825.
- Molybdoenzyme molybdenum cofactor => Guanylyl molybdenum cofactor. Molybdoenzyme molybdenum cofactor + GTP <=> Guanylyl molybdenum cofactor + Diphosphate (R11581, EC 2.7.7.77). Catalysed by molybdenum cofactor guanylyltransferase: mobA (RZ517_03230).
- THF-polyglutamate <=> THF-polyglutamate. ATP + THF-polyglutamate(n) + L-Glutamate <=> ADP + Orthophosphate + THF-polyglutamate(n+1) (R04241, EC 6.3.2.17). Catalysed by dihydrofolate synthase / folylpolyglutamate synthase: RZ517_03430.

[Modules complete in this genome]
- Molybdenum cofactor biosynthesis, GTP => molybdenum cofactor (M00880)
- PreQ1 biosynthesis, GTP => 7-Aminomethyl-7-deazaguanine (M00988)
